Clusters of the STRING functional association network
Organism: Pseudonocardia autotrophica
Each line gives the genes, then the name.

OSY43913.1 (Nitrile hydratase beta subunit); OSY43914.1 (Cobalt-containing nitrile hydratase subunit alpha); nthB_1 (Nitrile hydratase subunit beta); amdA_1 (Enantioselective amidase); nylA_1 (6-aminohexanoate-cyclic-dimer hydrolase); gatC (Aspartyl/glutamyl-tRNA(Asn/Gln) amidotransferase subunit C); gatA_1 (Glutamyl-tRNA(Gln) amidotransferase subunit A); gatB (Aspartyl/glutamyl-tRNA(Asn/Gln) amidotransferase subunit B); OSY43107.1 (OsmC-like protein); gatA_2 (Glutamyl-tRNA(Gln) amidotransferase subunit A); aam_4 (Acylamidase); nylA_2 (6-aminohexanoate-cyclic-dimer hydrolase); lcfB_18 (Long-chain-fatty-acid--CoA ligase); catI (3-oxoadipate CoA-transferase subunit A); gctB (Glutaconate CoA-transferase subunit B); nthB_2 (Nitrile hydratase subunit beta); nthA (Nitrile hydratase subunit alpha); amdA_5 (Amidase); gatA_3 (Glutamyl-tRNA(Gln) amidotransferase subunit A) -> Styrene degradation, and glutaminyl-tRNA synthase (glutamine-hydrolyzing) activity
nylA_1 (6-aminohexanoate-cyclic-dimer hydrolase); gatC (Aspartyl/glutamyl-tRNA(Asn/Gln) amidotransferase subunit C); gatA_1 (Glutamyl-tRNA(Gln) amidotransferase subunit A); gatB (Aspartyl/glutamyl-tRNA(Asn/Gln) amidotransferase subunit B); gatA_2 (Glutamyl-tRNA(Gln) amidotransferase subunit A); aam_4 (Acylamidase); catI (3-oxoadipate CoA-transferase subunit A); gctB (Glutaconate CoA-transferase subunit B); amdA_5 (Amidase); gatA_3 (Glutamyl-tRNA(Gln) amidotransferase subunit A) -> Amidase, conserved site, and asparaginyl-tRNA synthase (glutamine-hydrolyzing) activity
gatC (Aspartyl/glutamyl-tRNA(Asn/Gln) amidotransferase subunit C); gatA_1 (Glutamyl-tRNA(Gln) amidotransferase subunit A); gatB (Aspartyl/glutamyl-tRNA(Asn/Gln) amidotransferase subunit B); gatA_2 (Glutamyl-tRNA(Gln) amidotransferase subunit A); amdA_5 (Amidase) -> glutaminyl-tRNA synthase (glutamine-hydrolyzing) activity, and Amidase, conserved site
nylA_1 (6-aminohexanoate-cyclic-dimer hydrolase); aam_4 (Acylamidase); catI (3-oxoadipate CoA-transferase subunit A); gctB (Glutaconate CoA-transferase subunit B); gatA_3 (Glutamyl-tRNA(Gln) amidotransferase subunit A) -> Coenzyme A transferase, and Amidase signature domain
OSY43913.1 (Nitrile hydratase beta subunit); OSY43914.1 (Cobalt-containing nitrile hydratase subunit alpha); nthB_1 (Nitrile hydratase subunit beta); nthB_2 (Nitrile hydratase subunit beta); nthA (Nitrile hydratase subunit alpha) -> Nitrile hydratase activity
OSY43144.1 (Phenylacetate-coenzyme A ligase); OSY43331.1 (Phenylacetate-coenzyme A ligase); kstR2_12 (HTH-type transcriptional repressor KstR2); paaG_3 (1,2-epoxyphenylacetyl-CoA isomerase); paaZ_3 (Bifunctional protein PaaZ); paaK_1 (Phenylacetate-coenzyme A ligase); paaK_2 (Phenylacetate-coenzyme A ligase); OSY39041.1 (Hypothetical protein); OSY39042.1 (Hypothetical protein); paaE (1,2-phenylacetyl-CoA epoxidase, subunit E); paaD (Putative 1,2-phenylacetyl-CoA epoxidase, subunit D); paaC (1,2-phenylacetyl-CoA epoxidase, subunit C); paaB (1,2-phenylacetyl-CoA epoxidase, subunit B); paaA (1,2-phenylacetyl-CoA epoxidase, subunit A); paaI (Acyl-coenzyme A thioesterase PaaI) -> Mixed, incl. AMP-dependent ligase, C-terminal, and Phenylacetic acid catabolic protein
OSY43144.1 (Phenylacetate-coenzyme A ligase); OSY43331.1 (Phenylacetate-coenzyme A ligase); paaK_1 (Phenylacetate-coenzyme A ligase); paaK_2 (Phenylacetate-coenzyme A ligase); paaE (1,2-phenylacetyl-CoA epoxidase, subunit E); paaD (Putative 1,2-phenylacetyl-CoA epoxidase, subunit D); paaC (1,2-phenylacetyl-CoA epoxidase, subunit C); paaB (1,2-phenylacetyl-CoA epoxidase, subunit B); paaA (1,2-phenylacetyl-CoA epoxidase, subunit A); paaI (Acyl-coenzyme A thioesterase PaaI) -> AMP-dependent ligase, C-terminal, and Phenylacetic acid catabolic protein
paaE (1,2-phenylacetyl-CoA epoxidase, subunit E); paaD (Putative 1,2-phenylacetyl-CoA epoxidase, subunit D); paaC (1,2-phenylacetyl-CoA epoxidase, subunit C); paaB (1,2-phenylacetyl-CoA epoxidase, subunit B); paaA (1,2-phenylacetyl-CoA epoxidase, subunit A) -> Phenylacetic acid catabolic protein, and MIP18 family-like
OSY39714.1 (Amidohydrolase); yjmD (Putative zinc-type alcohol dehydrogenase-like protein YjmD); fabG_17 (3-oxoacyl-[acyl-carrier-protein] reductase FabG); ydaD (General stress protein 39); OSY39718.1 (Hypothetical protein); OSY39719.1 (Hypothetical protein); AdhD_4 (NDMA-dependent alcohol dehydrogenase); SsuD_3 (Phthiodiolone/phenolphthiodiolone dimycocerosates ketoreductase); betB_2 (NAD/NADP-dependent betaine aldehyde dehydrogenase); AdhD_5 (NDMA-dependent alcohol dehydrogenase) -> Mixed, incl. Alcohol dehydrogenase, zinc-type, actinomycetes, and F420-dependent oxidoreductase-predicted, Rv1855c
OSY39714.1 (Amidohydrolase); yjmD (Putative zinc-type alcohol dehydrogenase-like protein YjmD); fabG_17 (3-oxoacyl-[acyl-carrier-protein] reductase FabG); ydaD (General stress protein 39); OSY39718.1 (Hypothetical protein) -> Mixed, incl. 2-amino-3-carboxymuconate-6-semialdehyde decarboxylase, and Enoyl-(Acyl carrier protein) reductase
paaX_1 (Transcriptional repressor PaaX); yabJ_3 (Enamine/imine deaminase); OSY40620.1 (Hypothetical protein); OSY40621.1 (Cupin domain protein); tesB_1 (Acyl-CoA thioesterase 2); bclA_1 (Benzoate--CoA ligase); namA (NADPH dehydrogenase); tesB_2 (Acyl-CoA thioesterase 2); nemA (N-ethylmaleimide reductase); OSY36748.1 (Alpha/beta hydrolase family protein); qdoI_1 (Quercetin 2,3-dioxygenase); caeA_4 (Carboxylesterase A precursor); vioD_1 (Putative tryptophan hydroxylase VioD); vioD_2 (Putative tryptophan hydroxylase VioD); vioD_4 (Putative tryptophan hydroxylase VioD) -> Mixed, incl. FAD binding domain, and Acyl-CoA thioesterase
paaX_1 (Transcriptional repressor PaaX); yabJ_3 (Enamine/imine deaminase); OSY40620.1 (Hypothetical protein); OSY40621.1 (Cupin domain protein); tesB_1 (Acyl-CoA thioesterase 2); bclA_1 (Benzoate--CoA ligase); namA (NADPH dehydrogenase); tesB_2 (Acyl-CoA thioesterase 2); vioD_1 (Putative tryptophan hydroxylase VioD); vioD_2 (Putative tryptophan hydroxylase VioD) -> Mixed, incl. Acyl-CoA thioesterase, and FAD binding domain
yabJ_3 (Enamine/imine deaminase); OSY40620.1 (Hypothetical protein); OSY40621.1 (Cupin domain protein); bclA_1 (Benzoate--CoA ligase); namA (NADPH dehydrogenase) -> Mixed, incl. AraC-like ligand binding domain, and NADH:flavin oxidoreductase / NADH oxidase family
dhaAF (Haloalkane dehalogenase); OSY43909.1 (CGNR zinc finger); nap_1 (Putative carboxylesterase nap); ybfK (Carboxylesterase YbfK); OSY43139.1 (Alpha/beta hydrolase family protein); OSY42745.1 (Tropinesterase); luxA_3 (Alkanal monooxygenase alpha chain); ydjP (AB hydrolase superfamily protein YdjP); fabG_7 (3-oxoacyl-[acyl-carrier-protein] reductase FabG); OSY42477.1 (Arylesterase); hsaD_1 (4,5:9,10-diseco-3-hydroxy-5,9, 17-trioxoandrosta-1(10),2-diene-4-oate ); OSY42010.1 (Fluoroacetate dehalogenase); OSY41824.1 (Soluble epoxide hydrolase); OSY40953.1 (Hypothetical protein); tesE_1 (2-hydroxyhexa-2,4-dienoate hydratase); MhpE (4-hydroxy-2-oxovalerate aldolase); mhpF (Acetaldehyde dehydrogenase); OSY40794.1 (Soluble epoxide hydrolase); xylF_2 (2-hydroxymuconate semialdehyde hydrolase); bphC (Biphenyl-2,3-diol 1,2-dioxygenase); bpoC_1 (Putative non-heme bromoperoxidase BpoC); OSY39701.1 (Fluoroacetate dehalogenase); OSY39284.1 (Fluoroacetate dehalogenase); bpoC_2 (Putative non-heme bromoperoxidase BpoC); dhaA (Haloalkane dehalogenase); OSY37741.1 (Putative HTH-type transcriptional regulator/MT0914); xylF_3 (2-hydroxymuconate semialdehyde hydrolase); bphD (2-hydroxy-6-oxo-6-phenylhexa-2,4-dienoate hydrolase); bpoC_3 (Putative non-heme bromoperoxidase BpoC); OSY36980.1 ((S)-2-haloacid dehalogenase); hsaD_2 (4,5:9,10-diseco-3-hydroxy-5,9, 17-trioxoandrosta-1(10),2-diene-4-oate ); OSY36535.1 (Fluoroacetate dehalogenase); OSY36433.1 (Lipase (class 2)); fadR_4 (Fatty acid metabolism regulator protein); xylF_4 (2-hydroxymuconate semialdehyde hydrolase); fabG_28 (3-oxoacyl-[acyl-carrier-protein] reductase FabG); OSY35808.1 (Ureidoglycolate lyase); hsaD_3 (4,5:9,10-diseco-3-hydroxy-5,9, 17-trioxoandrosta-1(10),2-diene-4-oate ); hcaR_8 (Hca operon transcriptional activator); bdcA (Cyclic-di-GMP-binding biofilm dispersal mediator protein); neoA_3 (2-deoxy-scyllo-inosamine dehydrogenase); OSY35818.1 (Hypothetical protein); hsaA_2 (Flavin-dependent monooxygenase, oxygenase subunit HsaA); hsaD_4 (4,5:9,10-diseco-3-hydroxy-5,9, 17-trioxoandrosta-1(10),2-diene-4-oate ); tesE_2 (2-hydroxyhexa-2,4-dienoate hydratase); OSY35214.1 (Fluoroacetate dehalogenase); cdhR_7 (HTH-type transcriptional regulator CdhR); xylF_5 (2-hydroxymuconate semialdehyde hydrolase); limB_11 (Limonene 1,2-monooxygenase); rutD (Putative aminoacrylate hydrolase RutD); OSY34943.1 (Putative diacylglycerol O-acyltransferase/MT2557); plsC_5 (1-acyl-sn-glycerol-3-phosphate acyltransferase); plsB (Glycerol-3-phosphate acyltransferase); feaR_5 (Transcriptional activator FeaR); OSY34775.1 (Esterase); mhpC_4 (2-hydroxy-6-oxononadienedioate/2-hydroxy-6- oxononatrienedioate hydrol); mhpB (2,3-dihydroxyphenylpropionate/2, 3-dihydroxicinnamic acid 1,2-dioxygen) -> Mixed, incl. Alpha/beta hydrolase fold-1, and Xylene degradation
dhaAF (Haloalkane dehalogenase); OSY43909.1 (CGNR zinc finger); nap_1 (Putative carboxylesterase nap); ybfK (Carboxylesterase YbfK); OSY43139.1 (Alpha/beta hydrolase family protein); OSY42745.1 (Tropinesterase); luxA_3 (Alkanal monooxygenase alpha chain); ydjP (AB hydrolase superfamily protein YdjP); fabG_7 (3-oxoacyl-[acyl-carrier-protein] reductase FabG); OSY42477.1 (Arylesterase); hsaD_1 (4,5:9,10-diseco-3-hydroxy-5,9, 17-trioxoandrosta-1(10),2-diene-4-oate ); OSY42010.1 (Fluoroacetate dehalogenase); OSY41824.1 (Soluble epoxide hydrolase); OSY40953.1 (Hypothetical protein); OSY40794.1 (Soluble epoxide hydrolase); bpoC_1 (Putative non-heme bromoperoxidase BpoC); OSY39701.1 (Fluoroacetate dehalogenase); OSY39284.1 (Fluoroacetate dehalogenase); bpoC_2 (Putative non-heme bromoperoxidase BpoC); dhaA (Haloalkane dehalogenase); OSY37741.1 (Putative HTH-type transcriptional regulator/MT0914); xylF_3 (2-hydroxymuconate semialdehyde hydrolase); bphD (2-hydroxy-6-oxo-6-phenylhexa-2,4-dienoate hydrolase); bpoC_3 (Putative non-heme bromoperoxidase BpoC); OSY36980.1 ((S)-2-haloacid dehalogenase); hsaD_2 (4,5:9,10-diseco-3-hydroxy-5,9, 17-trioxoandrosta-1(10),2-diene-4-oate ); OSY36535.1 (Fluoroacetate dehalogenase); OSY36433.1 (Lipase (class 2)); fadR_4 (Fatty acid metabolism regulator protein); xylF_4 (2-hydroxymuconate semialdehyde hydrolase); fabG_28 (3-oxoacyl-[acyl-carrier-protein] reductase FabG); OSY35808.1 (Ureidoglycolate lyase); hsaD_3 (4,5:9,10-diseco-3-hydroxy-5,9, 17-trioxoandrosta-1(10),2-diene-4-oate ); hcaR_8 (Hca operon transcriptional activator); bdcA (Cyclic-di-GMP-binding biofilm dispersal mediator protein); hsaD_4 (4,5:9,10-diseco-3-hydroxy-5,9, 17-trioxoandrosta-1(10),2-diene-4-oate ); OSY35214.1 (Fluoroacetate dehalogenase); cdhR_7 (HTH-type transcriptional regulator CdhR); xylF_5 (2-hydroxymuconate semialdehyde hydrolase); limB_11 (Limonene 1,2-monooxygenase); rutD (Putative aminoacrylate hydrolase RutD); OSY34943.1 (Putative diacylglycerol O-acyltransferase/MT2557); plsC_5 (1-acyl-sn-glycerol-3-phosphate acyltransferase); plsB (Glycerol-3-phosphate acyltransferase); feaR_5 (Transcriptional activator FeaR); OSY34775.1 (Esterase) -> Alpha/beta hydrolase fold-1, and Glycerolipid biosynthetic process
dhaAF (Haloalkane dehalogenase); OSY43909.1 (CGNR zinc finger); nap_1 (Putative carboxylesterase nap); ybfK (Carboxylesterase YbfK); OSY42745.1 (Tropinesterase); luxA_3 (Alkanal monooxygenase alpha chain); ydjP (AB hydrolase superfamily protein YdjP); fabG_7 (3-oxoacyl-[acyl-carrier-protein] reductase FabG); OSY42477.1 (Arylesterase); hsaD_1 (4,5:9,10-diseco-3-hydroxy-5,9, 17-trioxoandrosta-1(10),2-diene-4-oate ); OSY42010.1 (Fluoroacetate dehalogenase); OSY41824.1 (Soluble epoxide hydrolase); OSY40794.1 (Soluble epoxide hydrolase); bpoC_1 (Putative non-heme bromoperoxidase BpoC); OSY39701.1 (Fluoroacetate dehalogenase); OSY39284.1 (Fluoroacetate dehalogenase); bpoC_2 (Putative non-heme bromoperoxidase BpoC); dhaA (Haloalkane dehalogenase); OSY37741.1 (Putative HTH-type transcriptional regulator/MT0914); xylF_3 (2-hydroxymuconate semialdehyde hydrolase); bphD (2-hydroxy-6-oxo-6-phenylhexa-2,4-dienoate hydrolase); bpoC_3 (Putative non-heme bromoperoxidase BpoC); OSY36980.1 ((S)-2-haloacid dehalogenase); hsaD_2 (4,5:9,10-diseco-3-hydroxy-5,9, 17-trioxoandrosta-1(10),2-diene-4-oate ); OSY36535.1 (Fluoroacetate dehalogenase); xylF_4 (2-hydroxymuconate semialdehyde hydrolase); fabG_28 (3-oxoacyl-[acyl-carrier-protein] reductase FabG); OSY35808.1 (Ureidoglycolate lyase); hsaD_3 (4,5:9,10-diseco-3-hydroxy-5,9, 17-trioxoandrosta-1(10),2-diene-4-oate ); hcaR_8 (Hca operon transcriptional activator); bdcA (Cyclic-di-GMP-binding biofilm dispersal mediator protein); hsaD_4 (4,5:9,10-diseco-3-hydroxy-5,9, 17-trioxoandrosta-1(10),2-diene-4-oate ); OSY35214.1 (Fluoroacetate dehalogenase); cdhR_7 (HTH-type transcriptional regulator CdhR); xylF_5 (2-hydroxymuconate semialdehyde hydrolase); limB_11 (Limonene 1,2-monooxygenase) -> Alpha/beta hydrolase fold-1, and AAA domain
nap_1 (Putative carboxylesterase nap); ybfK (Carboxylesterase YbfK); OSY42745.1 (Tropinesterase); luxA_3 (Alkanal monooxygenase alpha chain); ydjP (AB hydrolase superfamily protein YdjP); fabG_7 (3-oxoacyl-[acyl-carrier-protein] reductase FabG); OSY42477.1 (Arylesterase); hsaD_1 (4,5:9,10-diseco-3-hydroxy-5,9, 17-trioxoandrosta-1(10),2-diene-4-oate ); OSY42010.1 (Fluoroacetate dehalogenase); OSY41824.1 (Soluble epoxide hydrolase); OSY40794.1 (Soluble epoxide hydrolase); bpoC_1 (Putative non-heme bromoperoxidase BpoC); OSY39701.1 (Fluoroacetate dehalogenase); OSY39284.1 (Fluoroacetate dehalogenase); bpoC_2 (Putative non-heme bromoperoxidase BpoC); dhaA (Haloalkane dehalogenase); OSY37741.1 (Putative HTH-type transcriptional regulator/MT0914); xylF_3 (2-hydroxymuconate semialdehyde hydrolase); bphD (2-hydroxy-6-oxo-6-phenylhexa-2,4-dienoate hydrolase); bpoC_3 (Putative non-heme bromoperoxidase BpoC); OSY36980.1 ((S)-2-haloacid dehalogenase); hsaD_2 (4,5:9,10-diseco-3-hydroxy-5,9, 17-trioxoandrosta-1(10),2-diene-4-oate ); OSY36535.1 (Fluoroacetate dehalogenase); xylF_4 (2-hydroxymuconate semialdehyde hydrolase); hsaD_4 (4,5:9,10-diseco-3-hydroxy-5,9, 17-trioxoandrosta-1(10),2-diene-4-oate ); OSY35214.1 (Fluoroacetate dehalogenase); cdhR_7 (HTH-type transcriptional regulator CdhR); xylF_5 (2-hydroxymuconate semialdehyde hydrolase); limB_11 (Limonene 1,2-monooxygenase) -> Epoxide hydrolase-like, and Alpha/beta hydrolase fold-1
nap_1 (Putative carboxylesterase nap); ybfK (Carboxylesterase YbfK); OSY42745.1 (Tropinesterase); OSY42477.1 (Arylesterase); hsaD_1 (4,5:9,10-diseco-3-hydroxy-5,9, 17-trioxoandrosta-1(10),2-diene-4-oate ); OSY42010.1 (Fluoroacetate dehalogenase); OSY41824.1 (Soluble epoxide hydrolase); OSY40794.1 (Soluble epoxide hydrolase); bpoC_1 (Putative non-heme bromoperoxidase BpoC); OSY39701.1 (Fluoroacetate dehalogenase); OSY39284.1 (Fluoroacetate dehalogenase); bpoC_2 (Putative non-heme bromoperoxidase BpoC); dhaA (Haloalkane dehalogenase); OSY37741.1 (Putative HTH-type transcriptional regulator/MT0914); xylF_3 (2-hydroxymuconate semialdehyde hydrolase); bphD (2-hydroxy-6-oxo-6-phenylhexa-2,4-dienoate hydrolase); bpoC_3 (Putative non-heme bromoperoxidase BpoC); OSY36980.1 ((S)-2-haloacid dehalogenase); hsaD_2 (4,5:9,10-diseco-3-hydroxy-5,9, 17-trioxoandrosta-1(10),2-diene-4-oate ); OSY36535.1 (Fluoroacetate dehalogenase); xylF_4 (2-hydroxymuconate semialdehyde hydrolase); hsaD_4 (4,5:9,10-diseco-3-hydroxy-5,9, 17-trioxoandrosta-1(10),2-diene-4-oate ); OSY35214.1 (Fluoroacetate dehalogenase) -> Epoxide hydrolase-like, and Alpha/beta hydrolase fold-1
nap_1 (Putative carboxylesterase nap); ybfK (Carboxylesterase YbfK); OSY42745.1 (Tropinesterase); OSY42477.1 (Arylesterase); hsaD_1 (4,5:9,10-diseco-3-hydroxy-5,9, 17-trioxoandrosta-1(10),2-diene-4-oate ); OSY41824.1 (Soluble epoxide hydrolase); OSY40794.1 (Soluble epoxide hydrolase); bpoC_1 (Putative non-heme bromoperoxidase BpoC); OSY39284.1 (Fluoroacetate dehalogenase); bpoC_2 (Putative non-heme bromoperoxidase BpoC); xylF_3 (2-hydroxymuconate semialdehyde hydrolase); bphD (2-hydroxy-6-oxo-6-phenylhexa-2,4-dienoate hydrolase); bpoC_3 (Putative non-heme bromoperoxidase BpoC); hsaD_2 (4,5:9,10-diseco-3-hydroxy-5,9, 17-trioxoandrosta-1(10),2-diene-4-oate ); xylF_4 (2-hydroxymuconate semialdehyde hydrolase); hsaD_4 (4,5:9,10-diseco-3-hydroxy-5,9, 17-trioxoandrosta-1(10),2-diene-4-oate ); OSY35214.1 (Fluoroacetate dehalogenase) -> Epoxide hydrolase-like, and TAP-like protein
nap_1 (Putative carboxylesterase nap); ybfK (Carboxylesterase YbfK); OSY42745.1 (Tropinesterase); OSY42477.1 (Arylesterase); hsaD_1 (4,5:9,10-diseco-3-hydroxy-5,9, 17-trioxoandrosta-1(10),2-diene-4-oate ); OSY40794.1 (Soluble epoxide hydrolase); bpoC_1 (Putative non-heme bromoperoxidase BpoC); OSY39284.1 (Fluoroacetate dehalogenase); bphD (2-hydroxy-6-oxo-6-phenylhexa-2,4-dienoate hydrolase); bpoC_3 (Putative non-heme bromoperoxidase BpoC); xylF_4 (2-hydroxymuconate semialdehyde hydrolase); hsaD_4 (4,5:9,10-diseco-3-hydroxy-5,9, 17-trioxoandrosta-1(10),2-diene-4-oate ) -> Mixed, incl. Epoxide hydrolase-like, and Thioesterase domain
ybfK (Carboxylesterase YbfK); OSY42745.1 (Tropinesterase); hsaD_1 (4,5:9,10-diseco-3-hydroxy-5,9, 17-trioxoandrosta-1(10),2-diene-4-oate ); OSY39284.1 (Fluoroacetate dehalogenase); bphD (2-hydroxy-6-oxo-6-phenylhexa-2,4-dienoate hydrolase); xylF_4 (2-hydroxymuconate semialdehyde hydrolase); hsaD_4 (4,5:9,10-diseco-3-hydroxy-5,9, 17-trioxoandrosta-1(10),2-diene-4-oate ) -> Epoxide hydrolase-like, and Thioesterase domain
nap_1 (Putative carboxylesterase nap); OSY42477.1 (Arylesterase); OSY40794.1 (Soluble epoxide hydrolase); bpoC_1 (Putative non-heme bromoperoxidase BpoC); bpoC_3 (Putative non-heme bromoperoxidase BpoC) -> Peroxidase, and Alpha/beta hydrolase fold
fabG_28 (3-oxoacyl-[acyl-carrier-protein] reductase FabG); OSY35808.1 (Ureidoglycolate lyase); hsaD_3 (4,5:9,10-diseco-3-hydroxy-5,9, 17-trioxoandrosta-1(10),2-diene-4-oate ); hcaR_8 (Hca operon transcriptional activator); bdcA (Cyclic-di-GMP-binding biofilm dispersal mediator protein) -> Mixed, incl. Serine aminopeptidase, S33, and Fumarylacetoacetase-like, C-terminal
fadB2_1 (3-hydroxybutyryl-CoA dehydrogenase); acrC_1 (Acryloyl-CoA reductase (NADH)); echA8_1 (Putative enoyl-CoA hydratase echA8); mmsB_1 (3-hydroxyisobutyrate dehydrogenase); echA8_2 (Putative enoyl-CoA hydratase echA8); fadB2_2 (3-hydroxybutyryl-CoA dehydrogenase); echA8_4 (Putative enoyl-CoA hydratase echA8); mmgC_1 (Acyl-CoA dehydrogenase); FadE7 (Acyl-CoA dehydrogenase, short-chain specific); fcbB2 (4-chlorobenzoyl coenzyme A dehalogenase-2); fadB2_3 (3-hydroxybutyryl-CoA dehydrogenase); AtoB_3 (Putative acetyl-CoA acetyltransferase); PaaG_9 (Putative enoyl-CoA hydratase echA17); paaG_1 (1,2-epoxyphenylacetyl-CoA isomerase); caiD_1 (Carnitinyl-CoA dehydratase); yngG_1 (Hydroxymethylglutaryl-CoA lyase YngG); pcaF_1 (Beta-ketoadipyl-CoA thiolase); menB_2 (1,4-Dihydroxy-2-naphthoyl-CoA synthase); acsA_3 (Acetyl-coenzyme A synthetase); caiD_3 (Carnitinyl-CoA dehydratase); fadA_3 (3-ketoacyl-CoA thiolase); mmgB (Putative 3-hydroxybutyryl-CoA dehydrogenase); mmgC_11 (Acyl-CoA dehydrogenase); acrC_3 (Acryloyl-CoA reductase (NADH)); bdhA (D-beta-hydroxybutyrate dehydrogenase); thlA_1 (Acetyl-CoA acetyltransferase); mmgC_16 (Acyl-CoA dehydrogenase); accA1_2 (Acetyl-/propionyl-coenzyme A carboxylase alpha chain); OSY39838.1 (Methylmalonyl-CoA carboxyltransferase 12S subunit); fadI (3-ketoacyl-CoA thiolase); OSY39871.1 (Acyl-CoA dehydrogenase, short-chain specific); caiD_4 (Carnitinyl-CoA dehydratase); menB_3 (1,4-Dihydroxy-2-naphthoyl-CoA synthase); acsA_6 (Acetyl-coenzyme A synthetase); OSY39045.1 (Acyl-CoA dehydrogenase fadE12); acs_1 (Acetyl-coenzyme A synthetase); paaF_4 (2,3-dehydroadipyl-CoA hydratase); acdA_7 (Acyl-CoA dehydrogenase); fcbB1 (4-chlorobenzoyl coenzyme A dehalogenase-1); echA6_2 (Putative enoyl-CoA hydratase echA6); paaF_5 (2,3-dehydroadipyl-CoA hydratase); fadA_4 (Putative acyltransferase); fadJ (Fatty acid oxidation complex subunit alpha); yngG_2 (Hydroxymethylglutaryl-CoA lyase YngG); mmgC_19 (Acyl-CoA dehydrogenase); acs_2 (Acetyl-coenzyme A synthetase); echA8_11 (Putative enoyl-CoA hydratase echA8); PaaG_11 (Putative enoyl-CoA hydratase echA14); paaG_4 (1,2-epoxyphenylacetyl-CoA isomerase); paaF_10 (2,3-dehydroadipyl-CoA hydratase); thlA_2 (Acetyl-CoA acetyltransferase); acdA_10 (Acyl-CoA dehydrogenase); hsaA_3 (Flavin-dependent monooxygenase, oxygenase subunit HsaA); menB_6 (1,4-Dihydroxy-2-naphthoyl-CoA synthase); scoA (Putative succinyl-CoA:3-ketoacid coenzyme A transferase subunit A); scoB (Succinyl-CoA:3-ketoacid coenzyme A transferase subunit B); fadA_6 (3-ketoacyl-CoA thiolase) -> Valine, leucine and isoleucine degradation, and 3-hydroxyacyl-CoA dehydrogenase, C-terminal
OSY43139.1 (Alpha/beta hydrolase family protein); OSY36433.1 (Lipase (class 2)); rutD (Putative aminoacrylate hydrolase RutD); OSY34943.1 (Putative diacylglycerol O-acyltransferase/MT2557); plsC_5 (1-acyl-sn-glycerol-3-phosphate acyltransferase); plsB (Glycerol-3-phosphate acyltransferase) -> Mixed, incl. Phospholipid metabolism, and Lipase (class 2)
fadB2_1 (3-hydroxybutyryl-CoA dehydrogenase); acrC_1 (Acryloyl-CoA reductase (NADH)); echA8_1 (Putative enoyl-CoA hydratase echA8); mmsB_1 (3-hydroxyisobutyrate dehydrogenase); echA8_2 (Putative enoyl-CoA hydratase echA8); echA8_4 (Putative enoyl-CoA hydratase echA8); mmgC_1 (Acyl-CoA dehydrogenase); FadE7 (Acyl-CoA dehydrogenase, short-chain specific); fadB2_3 (3-hydroxybutyryl-CoA dehydrogenase); AtoB_3 (Putative acetyl-CoA acetyltransferase); PaaG_9 (Putative enoyl-CoA hydratase echA17); caiD_1 (Carnitinyl-CoA dehydratase); pcaF_1 (Beta-ketoadipyl-CoA thiolase); menB_2 (1,4-Dihydroxy-2-naphthoyl-CoA synthase); caiD_3 (Carnitinyl-CoA dehydratase); fadA_3 (3-ketoacyl-CoA thiolase); mmgB (Putative 3-hydroxybutyryl-CoA dehydrogenase); mmgC_11 (Acyl-CoA dehydrogenase); acrC_3 (Acryloyl-CoA reductase (NADH)); thlA_1 (Acetyl-CoA acetyltransferase); mmgC_16 (Acyl-CoA dehydrogenase); accA1_2 (Acetyl-/propionyl-coenzyme A carboxylase alpha chain); OSY39838.1 (Methylmalonyl-CoA carboxyltransferase 12S subunit); fadI (3-ketoacyl-CoA thiolase); OSY39871.1 (Acyl-CoA dehydrogenase, short-chain specific); caiD_4 (Carnitinyl-CoA dehydratase); OSY39045.1 (Acyl-CoA dehydrogenase fadE12); paaF_4 (2,3-dehydroadipyl-CoA hydratase); acdA_7 (Acyl-CoA dehydrogenase); fcbB1 (4-chlorobenzoyl coenzyme A dehalogenase-1); echA6_2 (Putative enoyl-CoA hydratase echA6); paaF_5 (2,3-dehydroadipyl-CoA hydratase); fadA_4 (Putative acyltransferase); fadJ (Fatty acid oxidation complex subunit alpha); mmgC_19 (Acyl-CoA dehydrogenase); acs_2 (Acetyl-coenzyme A synthetase); echA8_11 (Putative enoyl-CoA hydratase echA8); PaaG_11 (Putative enoyl-CoA hydratase echA14); paaG_4 (1,2-epoxyphenylacetyl-CoA isomerase); paaF_10 (2,3-dehydroadipyl-CoA hydratase); thlA_2 (Acetyl-CoA acetyltransferase); acdA_10 (Acyl-CoA dehydrogenase); menB_6 (1,4-Dihydroxy-2-naphthoyl-CoA synthase) -> Fatty acid degradation, and 3-hydroxyacyl-CoA dehydrogenase, C-terminal
tesE_1 (2-hydroxyhexa-2,4-dienoate hydratase); MhpE (4-hydroxy-2-oxovalerate aldolase); mhpF (Acetaldehyde dehydrogenase); xylF_2 (2-hydroxymuconate semialdehyde hydrolase); bphC (Biphenyl-2,3-diol 1,2-dioxygenase); neoA_3 (2-deoxy-scyllo-inosamine dehydrogenase); OSY35818.1 (Hypothetical protein); hsaA_2 (Flavin-dependent monooxygenase, oxygenase subunit HsaA); tesE_2 (2-hydroxyhexa-2,4-dienoate hydratase); mhpC_4 (2-hydroxy-6-oxononadienedioate/2-hydroxy-6- oxononatrienedioate hydrol); mhpB (2,3-dihydroxyphenylpropionate/2, 3-dihydroxicinnamic acid 1,2-dioxygen) -> Mixed, incl. Xylene degradation, and 3-phenylpropionate metabolic process
tesE_1 (2-hydroxyhexa-2,4-dienoate hydratase); MhpE (4-hydroxy-2-oxovalerate aldolase); mhpF (Acetaldehyde dehydrogenase); bphC (Biphenyl-2,3-diol 1,2-dioxygenase); tesE_2 (2-hydroxyhexa-2,4-dienoate hydratase) -> Xylene degradation
